EIF5A hypusination in Ascobolus immersus RN42

Class: Protein modification. Proteins placed by automatic annotation (unreviewed entries).

Member: deoxyhypusine monooxygenase (EC 1.14.99.29). Genes: LIA1 (BJ508DRAFT_413994, A0A3N4I908)
  [eIF5A protein]-deoxyhypusine + AH2 + O2 = [eIF5A protein]-hypusine + A + H2O [RHEA:14101]
